Organism: Bipolaris oryzae ATCC 44560. Proteins placed by automatic annotation (unreviewed entries).

Other members. Genes: COCMIDRAFT_107181 (W6YU06), COCMIDRAFT_25739 (W6Z390), COCMIDRAFT_97717 (W6Z4H4), COCMIDRAFT_93778 (W6Z8C6), COCMIDRAFT_7962 (W6ZG51)

Pathway: L-arabinan degradation (glycan metabolism) in Bipolaris oryzae ATCC 44560.
